Oxidoreductases: acting on a sulfur group of donors (EC 1.8) in the metabolic network seed_Seed206672_1 of Bifidobacterium longum (strain NCC 2705)

- Dihydrolipoamide:NAD+ oxidoreductase (rxn01241): (R)-lipoamide + NADH + H(+) <=> (R)-dihydrolipoamide + NAD(+) [cytoplasm]. Genes: peg.1013 or peg.1545. EC 1.8.1.4
- dihydrolipoylprotein:NAD+ oxidoreductase (rxn06493): NADH + Lipoylprotein <=> NAD(+) + Dihydrolipolprotein [cytoplasm]. Genes: peg.1013 or peg.1159. EC 1.8.1.4
- NADPH:oxidized-thioredoxin oxidoreductase (rxn05289): NADP(+) + Thioredoxin <=> NADPH + trdox [cytoplasm]. Genes: peg.602. EC 1.8.1.9
- L-methionine:oxidized-thioredoxin S-oxidoreductase (rxn06077): L-methionine S-oxide + Thioredoxin <=> trdox + L-methionine + H2O [cytoplasm]. Genes: peg.523. EC 1.8.4.13, 1.8.4.14
